Pathway: Diabetic cardiomyopathy - Budorcas taxicolor (takin)
KEGG pathway btax05415
Organism: Budorcas taxicolor (takin) (Eukaryotes > Animals > Mammals > Artiodactyla)
The steps and any description are KEGG's general ones. This genome's genes are matched to them by orthology.
Class: Human Diseases > Cardiovascular disease

## Interactions and regulation (reference wiring, genes placed by orthology)
* Key: -> activation, -| inhibition, => induced expression, =| repressed expression, --- binding, -+- dissociation, ..> indirect effect, -/- lost interaction, ... state change.
* UDP-N-acetyl-alpha-D-glucosamine -> CAMK2B group (CAMK2B, CAMK2G, CAMK2D, CAMK2A); TNNI3
* UDP-N-acetyl-alpha-D-glucosamine -| SP1
* CAMK2B group -> RYR2
* SP1 -> ATP2A1/ATP2A2/ATP2A3 (indirect effect)
* PRKCB -> NFKB1/RELA (indirect effect)
* NFKB1/RELA => MMP2/MMP9; COL1A2/COL1A1/COL3A1; TGFB1/TGFB2/TGFB3
* NFKB1/RELA -> AGT; REN; 128066767 [CMA1] group (128066767 [CMA1], 128066773 [CMA1], 128066820 [CMA1], 128066859 [CMA1]) (indirect effect)
* [Protein]-N(epsilon)-(carboxymethyl)lysine/[Protein]-N(epsilon)-(carboxyethyl)lysine/[Protein]-pyrraline -> NFKB1/RELA (indirect effect)
* [Protein]-N(epsilon)-(carboxymethyl)lysine/[Protein]-N(epsilon)-(carboxyethyl)lysine/[Protein]-pyrraline -> AGER
* AGER -> MAPK11 group (MAPK11, MAPK12, MAPK14, MAPK13); the complex of CYBB + 128063662 [CYBA] + NCF1 + NCF2 + RAC1/RAC2 + NCF4; NFKB1/RELA; MAPK8/MAPK10/MAPK9 (indirect effect)
* REN -> Angiotensin I
* Hydrogen peroxide/Superoxide -> NFKB1/RELA (indirect effect)
* 128066767 [CMA1] group -> Angiotensin II
* AGTR1 -> the complex of CYBB + 128063662 [CYBA] + NCF1 + NCF2 + RAC1/RAC2 + NCF4 (indirect effect)
* Fatty acid -> PPARA
* PPARA => CPT1B; PDK4/PDK2/PDK3; 128046803 [CD36]/128046804 [CD36]/128046805 [CD36]
* INS -> INSR
* INSR -> IRS1 (phosphorylation)
* IRS1 -/- PIK3CB group (PIK3CB, PIK3CD, PIK3CA, PIK3R3, PIK3R2, PIK3R1)
* PIK3CB group -/- Phosphatidylinositol-3,4,5-trisphosphate
* Phosphatidylinositol-3,4,5-trisphosphate -> AKT3/AKT2/AKT1
* AKT3/AKT2/AKT1 -> MTOR (indirect effect)
* AKT3/AKT2/AKT1 -> TBC1D4 (phosphorylation)
* AKT3/AKT2/AKT1 -/- GSK3B
* GSK3B -| GYS2/GYS1 (phosphorylation)
* GYS2/GYS1 -> Starch
* PTEN -| Phosphatidylinositol-3,4,5-trisphosphate (dephosphorylation)
* N-Acylsphingosine -> PRKCA/PRKCD; PTPA; PPP1CB/PPP1CC/PPP1CA; CTSD; PRKCZ
* PRKCA/PRKCD -| IRS1 (phosphorylation)
* PDK4/PDK2/PDK3 -| PDHA2 group (PDHA2, PDHA1, PDHB, 128050633 [PDHA], 128051017 [PDHB])
* Hydrogen peroxide -> VDAC1 group (VDAC1, VDAC2, VDAC3, SLC25A31, SLC25A4, SLC25A5, SLC25A6, PPIF, 128058634 [VDAC1], 128059118 [VDAC2])
* Hydrogen peroxide/Superoxide -> PRKCA/PRKCB/PRKCG (indirect effect)
* PRKCA/PRKCB/PRKCG -| NOS3 (indirect effect)
* NOS3 -> Nitric oxide
* UDP-N-acetyl-alpha-D-glucosamine -| NOS3
* PARP1/128066551 [PARP1] -| GAPDH
* TGFB1/TGFB2/TGFB3 -> TGFBR1/TGFBR2
* TGFBR1/TGFBR2 -> SMAD2/SMAD3
* SMAD2/SMAD3 => TGFB1/TGFB2/TGFB3; COL1A2/COL1A1/COL3A1; MMP2/MMP9
* ACE/128065386 [ACE] -> Angiotensin II
* Angiotensin II -> AGTR1
* AGTR1 -> PLCB2 group (PLCB2, PLCB1, PLCB4, PLCB3) (indirect effect)
* D-Glucose -> PRKCB (indirect effect)
* PRKCB -> TGFB1/TGFB2/TGFB3; COL1A2/COL1A1/COL3A1; MMP2/MMP9 (indirect effect)
* Diacylglycerol -> PLCB2 group; PRKCB
* D-Glucose -| G6PD (indirect effect)
* G6PD -/- NADPH
* GSR -/- Glutathione

## Genes
* G6PD (128069945): glucose-6-phosphate 1-dehydrogenase isoform X1 [K00036; EC 1.1.1.49, 1.1.1.363]
* GAPDH (128047630): glyceraldehyde-3-phosphate dehydrogenase [K00134; EC 1.2.1.12]
* PDHA2 (128049967): pyruvate dehydrogenase E1 component subunit alpha, testis-specific form, mitochondrial [K00161; EC 1.2.4.1]
* 128050633: LOW QUALITY PROTEIN: pyruvate dehydrogenase E1 component subunit alpha, somatic form, mitochondrial-like [K00161; EC 1.2.4.1]
* PDHA1 (128069711): pyruvate dehydrogenase E1 component subunit alpha, somatic form, mitochondrial [K00161; EC 1.2.4.1]
* PDHB (128044994): pyruvate dehydrogenase E1 component subunit beta, mitochondrial [K00162; EC 1.2.4.1]
* 128051017: LOW QUALITY PROTEIN: pyruvate dehydrogenase E1 component subunit beta, mitochondrial [K00162; EC 1.2.4.1]
* SDHA (128066232): succinate dehydrogenase [ubiquinone] flavoprotein subunit, mitochondrial [K00234; EC 1.3.5.1]
* SDHB (128069029): succinate dehydrogenase [ubiquinone] iron-sulfur subunit, mitochondrial isoform X1 [K00235; EC 1.3.5.1]
* SDHC (128044593): succinate dehydrogenase cytochrome b560 subunit, mitochondrial isoform X1 [K00236]
* 128050328: succinate dehydrogenase (ubiquinone) cytochrome b560 subunit [K00236]
* 128055900: succinate dehydrogenase (ubiquinone) membrane anchor subunit [K00237]
* SDHD (128060079): succinate dehydrogenase [ubiquinone] cytochrome b small subunit, mitochondrial [K00237]
* 128062194: succinate dehydrogenase (ubiquinone) membrane anchor subunit [K00237]
* GSR (128068275): glutathione reductase, mitochondrial [K00383; EC 1.8.1.7]
* 128054757: cytochrome b-c1 complex subunit Rieske, mitochondrial-like [K00411; EC 7.1.1.8]
* 128063107: cytochrome b-c1 complex subunit Rieske, mitochondrial [K00411; EC 7.1.1.8]
* CYTB (8250972): cytochrome b [K00412]
* 128059285: ubiquinol-cytochrome c reductase cytochrome c1 subunit [K00413]
* 128065950: cytochrome b-c1 complex subunit 1, mitochondrial [K00414]
* 128063714: cytochrome b-c1 complex subunit 2, mitochondrial [K00415]
* 128045003: ubiquinol-cytochrome c reductase subunit 6 [K00416]
* 128045475: ubiquinol-cytochrome c reductase subunit 6 [K00416]
* 128046897: ubiquinol-cytochrome c reductase subunit 6 [K00416]
* 128059229: ubiquinol-cytochrome c reductase subunit 7 [K00417]
* 128051423: ubiquinol-cytochrome c reductase subunit 8 [K00418]
* GYS2 (128048356): glycogen [starch] synthase, liver [K00693; EC 2.4.1.11]
* GYS1 (128063840): glycogen [starch] synthase, muscle [K00693; EC 2.4.1.11]
* GFPT2 (128050642): glutamine--fructose-6-phosphate aminotransferase [isomerizing] 2 [K00820; EC 2.6.1.16]
* GFPT1 (128055871): glutamine--fructose-6-phosphate aminotransferase [isomerizing] 1 [K00820; EC 2.6.1.16]
* PDK4 (128047013): pyruvate dehydrogenase kinase, isozyme 4 [K00898; EC 2.7.11.2]
* PDK2 (128065666): pyruvate dehydrogenase kinase, isozyme 2 isoform X1 [K00898; EC 2.7.11.2]
* PDK3 (128069838): pyruvate dehydrogenase kinase, isozyme 3 isoform X1 [K00898; EC 2.7.11.2]
* PIK3CB (128045803): phosphatidylinositol 4,5-bisphosphate 3-kinase catalytic subunit beta isoform [K00922; EC 2.7.1.153]
* PIK3CD (128061813): phosphatidylinositol 4,5-bisphosphate 3-kinase catalytic subunit delta isoform isoform X1 [K00922; EC 2.7.1.153]
* PIK3CA (128068699): phosphatidylinositol 4,5-bisphosphate 3-kinase catalytic subunit alpha isoform [K00922; EC 2.7.1.153]
* PTEN (128068055): phosphatidylinositol 3,4,5-trisphosphate 3-phosphatase and dual-specificity protein phosphatase PTEN [K01110; EC 3.1.3.16, 3.1.3.48, 3.1.3.67]
* ACE (128064606): angiotensin-converting enzyme [K01283; EC 3.4.15.1]
* 128065386: angiotensin-converting enzyme-like protein Ace3 [K01283; EC 3.4.15.1]
* 128066767: mast cell protease 2 [K01329; EC 3.4.21.39]
* 128066773: mast cell protease 2-like [K01329; EC 3.4.21.39]
* 128066820: mast cell protease 2-like [K01329; EC 3.4.21.39]
* 128066859: mast cell protease 2-like [K01329; EC 3.4.21.39]
* CTSD (128068646): cathepsin D [K01379; EC 3.4.23.5]
* REN (128061816): renin [K01380; EC 3.4.23.15]
* MMP2 (128062791): 72 kDa type IV collagenase [K01398; EC 3.4.24.24]
* MMP9 (128058597): matrix metalloproteinase-9 [K01403; EC 3.4.24.35]
* ATP8 (8250964): ATP synthase F0 subunit 8 [K02125]
* ATP6 (8250965): ATP synthase F0 subunit 6 [K02126]
* ATP5PB (128044778): ATP synthase F(0) complex subunit B1, mitochondrial [K02127]
* ATP5MC2 (128047760): ATP synthase F(0) complex subunit C2, mitochondrial [K02128]
* ATP5MC1 (128064942): ATP synthase F(0) complex subunit C1, mitochondrial [K02128]
* ATP5MC3 (128069351): ATP synthase F(0) complex subunit C3, mitochondrial [K02128]
* ATP5PF (128046026): ATP synthase-coupling factor 6, mitochondrial [K02131]
* 128052458: LOW QUALITY PROTEIN: ATP synthase subunit alpha, mitochondrial-like [K02132]
* 128066651: LOW QUALITY PROTEIN: ATP synthase subunit alpha, mitochondrial-like [K02132]
* ATP5F1A (128067277): ATP synthase subunit alpha, mitochondrial [K02132]
* ATP5F1B (128047302): ATP synthase subunit beta, mitochondrial [K02133; EC 7.1.2.2]
* ATP5F1D (128051117): ATP synthase subunit delta, mitochondrial [K02134]
* ATP5F1C (128058482): ATP synthase subunit gamma, mitochondrial isoform X1 [K02136]
* ATP5PO (128050383): ATP synthase subunit O, mitochondrial [K02137]
* 128046837: ATP synthase subunit d, mitochondrial-like [K02138]
* ATP5PD (128065156): ATP synthase subunit d, mitochondrial [K02138]
* COX1 (8250962): cytochrome c oxidase subunit I [K02256; EC 7.1.1.9]
* COX2 (8250963): cytochrome c oxidase subunit II [K02261]
* COX3 (8250966): cytochrome c oxidase subunit III [K02262]
* 128058730: cytochrome c oxidase subunit 4 [K02263]
* 128063106: cytochrome c oxidase subunit 4 [K02263]
* 128066743: cytochrome c oxidase subunit 5a [K02264]
* 128056132: cytochrome c oxidase subunit 5b [K02265]
* 128043457: cytochrome c oxidase subunit 6a [K02266]
* 128062396: cytochrome c oxidase subunit 6a [K02266]
* 128063483: cytochrome c oxidase subunit 6b [K02267]
* 128063570: cytochrome c oxidase subunit 6b [K02267]
* 128053423: cytochrome c oxidase subunit 7a [K02270]
* COX7A2L (128056188): cytochrome c oxidase subunit 7a [K02270]
* 128063622: cytochrome c oxidase subunit 7a [K02270]
* 128071326: cytochrome c oxidase subunit 7a [K02270]
* 128070083: cytochrome c oxidase subunit 7b [K02271]
* NFKB1 (128049417): nuclear factor NF-kappa-B p105 subunit isoform X1 [K02580]
* PIK3R3 (128044474): phosphatidylinositol 3-kinase regulatory subunit gamma [K02649]
* PIK3R2 (128050540): phosphatidylinositol 3-kinase regulatory subunit beta [K02649]
* PIK3R1 (128066235): phosphatidylinositol 3-kinase regulatory subunit alpha [K02649]
* PRKCA (128065393): protein kinase C alpha type isoform X1 [K02677; EC 2.7.11.13]
* GSK3B (128043889): glycogen synthase kinase-3 beta isoform X1 [K03083; EC 2.7.11.26]
* ND1 (8250974): NADH dehydrogenase subunit 1 [K03878; EC 7.1.1.2]
* ND2 (8250973): NADH dehydrogenase subunit 2 [K03879; EC 7.1.1.2]
* ND3 (8250967): NADH dehydrogenase subunit 3 [K03880; EC 7.1.1.2]
* ND4 (8250969): NADH dehydrogenase subunit 4 [K03881; EC 7.1.1.2]
* ND4L (8250968): NADH dehydrogenase subunit 4L [K03882; EC 7.1.1.2]
* ND5 (8250970): NADH dehydrogenase subunit 5 [K03883; EC 7.1.1.2]
* ND6 (8250971): NADH dehydrogenase subunit 6 [K03884; EC 7.1.1.2]
* NDUFS1 (128063561): NADH-ubiquinone oxidoreductase 75 kDa subunit, mitochondrial [K03934; EC 7.1.1.2]
* NDUFS2 (128044487): NADH dehydrogenase [ubiquinone] iron-sulfur protein 2, mitochondrial [K03935; EC 7.1.1.2]
* NDUFS3 (128060120): NADH dehydrogenase [ubiquinone] iron-sulfur protein 3, mitochondrial [K03936; EC 7.1.1.2]
* NDUFS4 (128066111): NADH dehydrogenase [ubiquinone] iron-sulfur protein 4, mitochondrial [K03937]
* NDUFS5 (128045154): NADH dehydrogenase [ubiquinone] iron-sulfur protein 5 [K03938]
* NDUFS6 (128066127): NADH dehydrogenase [ubiquinone] iron-sulfur protein 6, mitochondrial [K03939]
* NDUFS7 (128050799): NADH dehydrogenase [ubiquinone] iron-sulfur protein 7, mitochondrial [K03940; EC 7.1.1.2]
* NDUFS8 (128068819): NADH dehydrogenase [ubiquinone] iron-sulfur protein 8, mitochondrial isoform X1 [K03941; EC 7.1.1.2]
* NDUFV1 (128068660): NADH dehydrogenase [ubiquinone] flavoprotein 1, mitochondrial [K03942; EC 7.1.1.2]
* 128058489: NADH dehydrogenase [ubiquinone] flavoprotein 2, mitochondrial-like [K03943; EC 7.1.1.2]
* NDUFV2 (128067418): NADH dehydrogenase [ubiquinone] flavoprotein 2, mitochondrial [K03943; EC 7.1.1.2]
* NDUFV3 (128045118): NADH dehydrogenase [ubiquinone] flavoprotein 3, mitochondrial isoform X1 [K03944]
* NDUFA2 (128050721): NADH dehydrogenase [ubiquinone] 1 alpha subcomplex subunit 2 [K03946]
* 128046973: NADH dehydrogenase (ubiquinone) 1 alpha subcomplex subunit 3 [K03947]
* NDUFA3 (128063056): NADH dehydrogenase [ubiquinone] 1 alpha subcomplex subunit 3 [K03947]
* COXFA4 (128046696): cytochrome c oxidase subunit NDUFA4 [K03948]
* COXFA4L2 (128048621): NADH dehydrogenase [ubiquinone] 1 alpha subcomplex subunit 4-like 2 [K03948]
* NDUFA5 (128046403): NADH dehydrogenase [ubiquinone] 1 alpha subcomplex subunit 5 [K03949]
* NDUFA6 (128048517): NADH dehydrogenase [ubiquinone] 1 alpha subcomplex subunit 6 [K03950]
* NDUFA7 (128051330): NADH dehydrogenase [ubiquinone] 1 alpha subcomplex subunit 7 [K03951]
* NDUFA8 (128056168): NADH dehydrogenase [ubiquinone] 1 alpha subcomplex subunit 8 [K03952]
* NDUFA9 (128047836): NADH dehydrogenase [ubiquinone] 1 alpha subcomplex subunit 9, mitochondrial [K03953]
* NDUFA10 (128044635): NADH dehydrogenase [ubiquinone] 1 alpha subcomplex subunit 10, mitochondrial [K03954]
* NDUFAB1 (128043191): acyl carrier protein, mitochondrial [K03955]
* NDUFA11 (128051437): NADH dehydrogenase [ubiquinone] 1 alpha subcomplex subunit 11 [K03956]
* NDUFB1 (128066874): NADH dehydrogenase [ubiquinone] 1 beta subcomplex subunit 1 [K03957]
* NDUFB2 (128046972): NADH dehydrogenase [ubiquinone] 1 beta subcomplex subunit 2, mitochondrial [K03958]
* NDUFB3 (128067868): NADH dehydrogenase [ubiquinone] 1 beta subcomplex subunit 3 isoform X1 [K03959]
* NDUFB4 (128053787): NADH dehydrogenase [ubiquinone] 1 beta subcomplex subunit 4 [K03960]
* NDUFB5 (128046653): NADH dehydrogenase [ubiquinone] 1 beta subcomplex subunit 5, mitochondrial [K03961]
* NDUFB6 (128052403): NADH dehydrogenase [ubiquinone] 1 beta subcomplex subunit 6 [K03962]
* NDUFB7 (128051202): NADH dehydrogenase [ubiquinone] 1 beta subcomplex subunit 7 [K03963]
* NDUFB8 (128067819): NADH dehydrogenase [ubiquinone] 1 beta subcomplex subunit 8, mitochondrial [K03964]
* NDUFB9 (128059268): NADH dehydrogenase [ubiquinone] 1 beta subcomplex subunit 9 [K03965]
* NDUFB10 (128043200): NADH dehydrogenase [ubiquinone] 1 beta subcomplex subunit 10 [K03966]
* NDUFC1 (128062454): NADH dehydrogenase [ubiquinone] 1 subunit C1, mitochondrial [K03967]
* NDUFC2 (128068963): NADH dehydrogenase [ubiquinone] 1 subunit C2 [K03968]
* AGTR1 (128048751): type-1 angiotensin II receptor [K04166]
* TGFBR2 (128048354): TGF-beta receptor type-2 [K04388; EC 2.7.11.30]
* RAC1 (128043471): ras-related C3 botulinum toxin substrate 1 [K04392]
* MAPK8 (128047244): mitogen-activated protein kinase 8 isoform X1 [K04440; EC 2.7.11.24]
* MAPK10 (128049619): mitogen-activated protein kinase 10 [K04440; EC 2.7.11.24]
* MAPK9 (128051495): mitogen-activated protein kinase 9 isoform X1 [K04440; EC 2.7.11.24]
* MAPK11 (128047426): mitogen-activated protein kinase 11 [K04441; EC 2.7.11.24]
* MAPK12 (128048391): mitogen-activated protein kinase 12 [K04441; EC 2.7.11.24]
* MAPK14 (128055294): mitogen-activated protein kinase 14 [K04441; EC 2.7.11.24]
* MAPK13 (128055801): mitogen-activated protein kinase 13 [K04441; EC 2.7.11.24]
* AKT3 (128061491): RAC-gamma serine/threonine-protein kinase [K04456; EC 2.7.11.1]
* AKT2 (128063870): RAC-beta serine/threonine-protein kinase [K04456; EC 2.7.11.1]
* AKT1 (128067048): RAC-alpha serine/threonine-protein kinase [K04456; EC 2.7.11.1]
* SMAD2 (128067292): mothers against decapentaplegic homolog 2 [K04500]
* CAMK2B (128047085): calcium/calmodulin-dependent protein kinase type II subunit beta isoform X1 [K04515; EC 2.7.11.17]
* CAMK2G (128047602): calcium/calmodulin-dependent protein kinase type II subunit gamma isoform X1 [K04515; EC 2.7.11.17]
* CAMK2D (128049625): calcium/calmodulin-dependent protein kinase type II subunit delta isoform X1 [K04515; EC 2.7.11.17]
* CAMK2A (128050399): calcium/calmodulin-dependent protein kinase type II subunit alpha [K04515; EC 2.7.11.17]
* INS (128069208): insulin [K04526]
* INSR (128050313): insulin receptor isoform X1 [K04527; EC 2.7.10.1]
* TGFBR1 (128051987): TGF-beta receptor type-1 [K04674; EC 2.7.11.30]
* SP1 (128047386): transcription factor Sp1 isoform X1 [K04684]
* RELA (128068546): transcription factor p65 [K04735]
* RYR2 (128048064): ryanodine receptor 2 [K04962]
* ATP2A1 (128043941): sarcoplasmic/endoplasmic reticulum calcium ATPase 1 [K05853; EC 7.2.2.10]
* ATP2A2 (128062068): sarcoplasmic/endoplasmic reticulum calcium ATPase 2 isoform X1 [K05853; EC 7.2.2.10]
* ATP2A3 (128065652): sarcoplasmic/endoplasmic reticulum calcium ATPase 3 [K05853; EC 7.2.2.10]
* PLCB2 (128054050): 1-phosphatidylinositol 4,5-bisphosphate phosphodiesterase beta-2 [K05858; EC 3.1.4.11]
* PLCB1 (128058011): 1-phosphatidylinositol 4,5-bisphosphate phosphodiesterase beta-1 [K05858; EC 3.1.4.11]
* PLCB4 (128058303): 1-phosphatidylinositol 4,5-bisphosphate phosphodiesterase beta-4 [K05858; EC 3.1.4.11]
* PLCB3 (128068545): 1-phosphatidylinositol 4,5-bisphosphate phosphodiesterase beta-3 [K05858; EC 3.1.4.11]
* VDAC1 (128050636): voltage-dependent anion-selective channel protein 1 isoform X1 [K05862]
* 128058634: voltage-dependent anion channel protein 1 [K05862]
* SLC25A31 (128062431): ADP/ATP translocase 4 [K05863]
* SLC25A4 (128068228): ADP/ATP translocase 1 [K05863]
* SLC25A5 (128069760): ADP/ATP translocase 2 [K05863]
* SLC25A6 (128070620): ADP/ATP translocase 3 [K05863]
* PRKCD (128044536): protein kinase C delta type [K06068; EC 2.7.11.13]
* COL1A2 (128046458): collagen alpha-2(I) chain [K06236]
* COL1A1 (128065257): collagen alpha-1(I) chain [K06236]
* 128046803: platelet glycoprotein 4 [K06259]
* 128046804: LOW QUALITY PROTEIN: platelet glycoprotein 4-like [K06259]
* 128046805: platelet glycoprotein 4-like [K06259]
* PPP1CB (128055125): serine/threonine-protein phosphatase PP1-beta catalytic subunit [K06269; EC 3.1.3.16]
* PPP1CC (128062181): serine/threonine-protein phosphatase PP1-gamma catalytic subunit [K06269; EC 3.1.3.16]
* PPP1CA (128068503): serine/threonine-protein phosphatase PP1-alpha catalytic subunit [K06269; EC 3.1.3.16]
* SLC2A4 (128065241): solute carrier family 2, facilitated glucose transporter member 4 [K07191]
* MTOR (128061687): serine/threonine-protein kinase mTOR [K07203; EC 2.7.11.1]
* PPARA (128047601): peroxisome proliferator-activated receptor alpha [K07294]
* SLC2A1 (128044406): solute carrier family 2, facilitated glucose transporter member 1 isoform X1 [K07299]
* RAC2 (128047644): ras-related C3 botulinum toxin substrate 2 [K07860]
* 128063662: cytochrome b-245 light chain [K08009]
* NCF2 (128061783): neutrophil cytosol factor 2 [K08010]
* NCF1 (128062323): neutrophil cytosol factor 1 [K08011]
* NCF4 (128048638): neutrophil cytosol factor 4 [K08012]
* CPT2 (128044653): carnitine O-palmitoyltransferase 2, mitochondrial [K08766; EC 2.3.1.21]
* PPIF (128047614): peptidyl-prolyl cis-trans isomerase F, mitochondrial [K09565; EC 5.2.1.8]
* AGT (128048317): angiotensinogen [K09821]
* NDUFB11 (128070595): NADH dehydrogenase [ubiquinone] 1 beta subcomplex subunit 11, mitochondrial [K11351]
* NDUFA12 (128048376): NADH dehydrogenase [ubiquinone] 1 alpha subcomplex subunit 12 [K11352]
* NDUFA13 (128051389): NADH dehydrogenase [ubiquinone] 1 alpha subcomplex subunit 13 [K11353]
* TNNI3 (128063310): troponin I, cardiac muscle [K12044]
* NOS3 (128046225): nitric oxide synthase, endothelial isoform X1 [K13242; EC 1.14.13.39]
* TGFB1 (128063320): transforming growth factor beta-1 proprotein [K13375]
* TGFB2 (128061503): transforming growth factor beta-2 proprotein [K13376]
* TGFB3 (128053888): transforming growth factor beta-3 proprotein [K13377]
* VDAC2 (128047278): voltage-dependent anion-selective channel protein 2 [K15040]
* 128059118: voltage-dependent anion channel protein 2 [K15040]
* VDAC3 (128068182): voltage-dependent anion-selective channel protein 3 [K15041]
* IRS1 (128069000): insulin receptor substrate 1 [K16172]
* PTPA (128055228): serine/threonine-protein phosphatase 2A activator [K17605]
* TBC1D4 (128057561): TBC1 domain family member 4 [K17902]
* PRKCZ (128061175): protein kinase C zeta type isoform X1 [K18952; EC 2.7.11.13]
* CPT1B (128047276): carnitine O-palmitoyltransferase 1, muscle isoform isoform X1 [K19523; EC 2.3.1.21]
* PRKCB (128066420): protein kinase C beta type [K19662; EC 2.7.11.13]
* PRKCG (128063096): protein kinase C gamma type [K19663; EC 2.7.11.13]
* COL3A1 (128043774): collagen alpha-1(III) chain [K19720]
* AGER (128056470): advanced glycosylation end product-specific receptor [K19722]
* CYBB (128070075): cytochrome b-245 heavy chain [K21421; EC 1.-.-.-]
* MPC1 (128053237): mitochondrial pyruvate carrier 1 [K22138]
* MPC1L (128070465): mitochondrial pyruvate carrier 1 [K22138]
* MPC2 (128045021): mitochondrial pyruvate carrier 2 [K22139]
* SMAD3 (128054493): mothers against decapentaplegic homolog 3 [K23605]
* PARP1 (128061402): poly [ADP-ribose] polymerase 1 [K24070; EC 2.4.2.30]
* 128066551: poly [ADP-ribose] polymerase 1-like [K24070; EC 2.4.2.30]
